AGORA2 Anaeroplasma bactoclasticum ATCC 27112, a genome-scale metabolic model of Anaeroplasma bactoclasticum ATCC 27112: subsystems with one or two reactions

Fatty acid oxidation
- acyl carrier protein + Acetyl-CoA ⇌ Acetyl-ACP + CoA in the cytosol. Acetyl Coenzyme A Acp Transacylase (EC 2.3.1.38), encoded by Anaeroplasma_bactoclasticum_ATCC_27112__.RAST.CDS.1709 and unknown gene.
- acyl carrier protein + Malonyl-CoA ⇌ CoA + Malonyl-[acyl-carrier protein] in the cytosol. Malonyl Coenzyme A-Acp Transacylase (EC 2.3.1.85), encoded by Anaeroplasma_bactoclasticum_ATCC_27112__.RAST.CDS.1700.

Pentose and glucuronate interconversions
- L-arabinose ⇌ L-Ribulose in the cytosol. L-arabinose isomerase (EC 5.3.1.4), no gene assigned.
- L-Ribulose 5-phosphate ⇌ D-xylulose 5-phosphate(2-) in the cytosol. L-ribulose-phosphate 4-epimerase (EC 5.1.3.4), no gene assigned.

Biotin metabolism
- Holocarboxylase (biotin covalent bound to Lys residue of apoC) + ATP + Bicarbonate → ADP + Carboxybiotin-carboxyl-carrier protein + H+ + phosphate in the cytosol. biotin-carboxyl-carrier-protein:carbon-dioxide ligase (ADP-forming), encoded by unknown genes and Anaeroplasma_bactoclasticum_ATCC_27112__.RAST.CDS.1704 and Anaeroplasma_bactoclasticum_ATCC_27112__.RAST.CDS.1703.

Heme synthesis
- Coproporphyrinogen III + 2 H+ + O2 → 2 CO2 + 2 H2O + Protoporphyrinogen IX in the cytosol. Coproporphyrinogen Oxidase (O2 Required) (EC 1.3.3.3), encoded by Anaeroplasma_bactoclasticum_ATCC_27112__.RAST.CDS.1007.

tRNA Charging
- ATP + L-glutamate + tRNA (Glu) → AMP + L-Glutamyl-tRNA(Glu) + Diphosphate in the cytosol. Glutamyl-tRNA synthetase (EC 6.1.1.17), encoded by Anaeroplasma_bactoclasticum_ATCC_27112__.RAST.CDS.1549.

Miscellaneous
- CO2 + H2O ⇌ H+ + Bicarbonate in the cytosol. Carboxylic Acid Dissociation (EC 4.2.1.1), encoded by Anaeroplasma_bactoclasticum_ATCC_27112__.RAST.CDS.65.

Glyoxylate and dicarboxylate metabolism
- 2-phosphonatoglycolate(3-) + H2O → glycolate + phosphate in the cytosol. Phosphoglycolate Phosphatase (EC 3.1.3.18), encoded by Anaeroplasma_bactoclasticum_ATCC_27112__.RAST.CDS.1688.
- L-tartrate → H2O + Oxaloacetate in the cytosol. L(+)-tartrate dehydratase (EC 4.2.1.32), encoded by Anaeroplasma_bactoclasticum_ATCC_27112__.RAST.CDS.625 or Anaeroplasma_bactoclasticum_ATCC_27112__.RAST.CDS.624.

Oxidative phosphorylation
- H2O + Diphosphate → H+ + 2 phosphate in the cytosol. Inorganic Diphosphatase (EC 3.6.1.1), encoded by Anaeroplasma_bactoclasticum_ATCC_27112__.RAST.CDS.1444.

ROS detoxification
- Hydrogen peroxide + Reduced thioredoxin → 2 H2O + Oxidized thioredoxin in the cytosol. hydrogen peroxide reductase (thioredoxin) (EC 1.11.1.7), encoded by Anaeroplasma_bactoclasticum_ATCC_27112__.RAST.CDS.310 or Anaeroplasma_bactoclasticum_ATCC_27112__.RAST.CDS.1543.

Thiamine metabolism
- ATP + L-cysteine + 1-deoxy-D-xylulose 5-phosphate + L-tyrosine → 4-Hydroxy-benzyl alcohol + 4-Methyl-5-(2-phosphoethyl)-thiazole + L-alanine + AMP + CO2 + H2O + H+ + Diphosphate in the cytosol. thiazole phosphate synthesis, encoded by unknown genes and Anaeroplasma_bactoclasticum_ATCC_27112__.RAST.CDS.746.
- ATP + Thiamin → AMP + H+ + Thiamine diphosphate in the cytosol. Thiamin Pyrophosphokinase (Ec 2.7.6.2), encoded by Anaeroplasma_bactoclasticum_ATCC_27112__.RAST.CDS.985.

Sulfur metabolism
- H+ + NADPH + Oxidized thioredoxin ⇌ NADP+ + Reduced thioredoxin in the cytosol. Thioredoxin reductase (EC 1.8.1.9), encoded by Anaeroplasma_bactoclasticum_ATCC_27112__.RAST.CDS.197 or Anaeroplasma_bactoclasticum_ATCC_27112__.RAST.CDS.309.

Unassigned
- Isocitrate + NADP+ ⇌ oxalatosuccinate(3-) + H+ + NADPH in the cytosol. Isocitrate:NADP+ Oxidoreductase (Decarboxylating) Ec:1.1.1.42, encoded by Anaeroplasma_bactoclasticum_ATCC_27112__.RAST.CDS.1591.
- oxalatosuccinate(3-) + H+ → 2-Oxoglutarate + CO2 in the cytosol. Oxalosuccinate:NADP+ Oxidoreductase (Decarboxylating) Ec:1.1.1.42, encoded by Anaeroplasma_bactoclasticum_ATCC_27112__.RAST.CDS.1591.